Amino acid metabolism > biosynthesis > shikimate family > tryptophan > tryptophan synthase heterodimer > subunit alpha
Utricularia gibba, MapMan bin assignment (PLAZA 5.0)

Identifier: 4.1.5.3.5.1
Parent bin: Amino acid metabolism > biosynthesis > shikimate family > tryptophan > tryptophan synthase heterodimer

Genes assigned to this bin (1):
- unitig_8.g3610
